Organism: Botrytis tulipae. Proteins placed by automatic annotation (unreviewed entries).

Sub-pathway: (S)-3-hydroxy-3-methylglutaryl-CoA from 3-isovaleryl-CoA
Step 2 of 3: methylcrotonoyl-CoA carboxylase (EC 6.4.1.4). Genes: BTUL_0090g00090 (A0A4Z1END7)
  3-methylbut-2-enoyl-CoA + hydrogencarbonate + ATP = 3-methyl-(2E)-glutaconyl-CoA + ADP + phosphate + H(+) [RHEA:13589]

Pathway: L-leucine degradation (amino-acid degradation) in Botrytis tulipae.
